Peptidoglycan recycling in Micromonospora acroterricola

Class: Cell wall biogenesis. Proteins placed by automatic annotation (unreviewed entries).

Member: anhydro-N-acetylmuramic acid kinase (EC 2.7.1.170). Genes: anmK (DKT68_20940, A0A317CWY4)
  1,6-anhydro-N-acetyl-beta-muramate + ATP + H2O = N-acetyl-D-muramate 6-phosphate + ADP + H(+) [RHEA:24952]
